Organism: Thalassovita mangrovi. Proteins placed by automatic annotation (unreviewed entries).

Sub-pathway: CDP-diacylglycerol from sn-glycerol 3-phosphate
Step 3 of 3: phosphatidate cytidylyltransferase (EC 2.7.7.41). Genes: GR167_03450 (A0A6L8LE61)
  a 1,2-diacyl-sn-glycero-3-phosphate + CTP + H(+) = a CDP-1,2-diacyl-sn-glycerol + diphosphate [RHEA:16229]

Pathway: CDP-diacylglycerol biosynthesis (phospholipid metabolism) in Thalassovita mangrovi.
